Organism: Sandaracinus amylolyticus DSM 53668, genome GCF_000737325.1 (Myxococcota); 4 of 8 orthologous groups of one pathway present.

- PdxB, 4-phosphoerythronate dehydrogenase (COG1052; EC 1.1.1.290): DB32_RS41895 (WP_053238272.1, 326 aa)
  4-phospho-D-erythronate + NAD(+) = (R)-3-hydroxy-2-oxo-4-phosphooxybutanoate + NADH + H(+)
- pdxA, 4-hydroxy-L-threonine phosphate dehydrogenase PdxA (COG1995; EC 1.1.1.262): DB32_RS17085 (WP_053233524.1, 327 aa)
  4-(phosphooxy)-L-threonine + NAD(+) = 3-amino-2-oxopropyl phosphate + CO2 + NADH
- pdxJ, Pyridoxine 5'-phosphate synthase PdxJ (COG0854; EC 2.6.99.2): DB32_RS18440 (WP_053233775.1, 247 aa)
  3-amino-2-oxopropyl phosphate + 1-deoxy-D-xylulose 5-phosphate = pyridoxine 5'-phosphate + phosphate + 2 H2O + H(+)
- pdxH, Pyridoxine/pyridoxamine 5'-phosphate oxidase (COG0259; EC 1.4.3.5): DB32_RS28565 (WP_053235804.1, 196 aa)
  (1) pyridoxamine 5'-phosphate + O2 + H2O = pyridoxal 5'-phosphate + H2O2 + NH4(+). (2) pyridoxine 5'-phosphate + O2 = pyridoxal 5'-phosphate + H2O2
Not found in this genome: dxs (COG1154), pdxK (COG2240), SNZ1 (COG0214), SNZ2 (COG0311)

Pathway or system: Pyridoxal phosphate biosynthesis.
